Organism: Kribbella turkmenica. Proteins placed by automatic annotation (unreviewed entries).

Sub-pathway: IMP from 5-formamido-1-(5-phospho-D-ribosyl)imidazole-4-carboxamide
Step 1 of 1: IMP cyclohydrolase (EC 3.5.4.10); phosphoribosylaminoimidazolecarboxamide formyltransferase (EC 2.1.2.3). Genes: purH (E1218_05845, A0A4R4XDZ7)
  IMP + H2O = 5-formamido-1-(5-phospho-D-ribosyl)imidazole-4-carboxamide [RHEA:18445]
  (6R)-10-formyltetrahydrofolate + 5-amino-1-(5-phospho-beta-D-ribosyl)imidazole-4-carboxamide = 5-formamido-1-(5-phospho-D-ribosyl)imidazole-4-carboxamide + (6S)-5,6,7,8-tetrahydrofolate [RHEA:22192]

Sub-pathway: N(1)-(5-phospho-D-ribosyl)glycinamide from 5-phospho-alpha-D-ribose 1-diphosphate
Step 1 of 2: amidophosphoribosyltransferase (EC 2.4.2.14). Genes: purF (E1218_23375, A0A4R4WQL1)
  5-phospho-beta-D-ribosylamine + L-glutamate + diphosphate = 5-phospho-alpha-D-ribose 1-diphosphate + L-glutamine + H2O [RHEA:14905]
Step 2 of 2: phosphoribosylamine--glycine ligase (EC 6.3.4.13). Genes: purD (E1218_31545, A0A4R4W9E5)
  5-phospho-beta-D-ribosylamine + glycine + ATP = N(1)-(5-phospho-beta-D-ribosyl)glycinamide + ADP + phosphate + H(+) [RHEA:17453]

Sub-pathway: N(2)-formyl-N(1)-(5-phospho-D-ribosyl)glycinamide from N(1)-(5-phospho-D-ribosyl)glycinamide (10-formyl THF route)
Step 1 of 1: phosphoribosylglycinamide formyltransferase 1 (EC 2.1.2.2). Genes: purN (E1218_05840, A0A4R4XER6)
  N(1)-(5-phospho-beta-D-ribosyl)glycinamide + (6R)-10-formyltetrahydrofolate = N(2)-formyl-N(1)-(5-phospho-beta-D-ribosyl)glycinamide + (6S)-5,6,7,8-tetrahydrofolate + H(+) [RHEA:15053]

Sub-pathway: 5-amino-1-(5-phospho-D-ribosyl)imidazole from N(2)-formyl-N(1)-(5-phospho-D-ribosyl)glycinamide
Step 1 of 2: phosphoribosylformylglycinamidine synthase (EC 6.3.5.3). Genes: purS (E1218_15075, A0A4R4X503), purL (E1218_15060, A0A4V6PD84)
  N(2)-formyl-N(1)-(5-phospho-beta-D-ribosyl)glycinamide + L-glutamine + ATP + H2O = 2-formamido-N(1)-(5-O-phospho-beta-D-ribosyl)acetamidine + L-glutamate + ADP + phosphate + H(+) [RHEA:17129]
Step 1 of 2: phosphoribosylformylglycinamidine synthase (EC 6.3.5.3); glutaminase (EC 3.5.1.2). Genes: purQ (E1218_15070, A0A4R4X5A4)
  N(2)-formyl-N(1)-(5-phospho-beta-D-ribosyl)glycinamide + L-glutamine + ATP + H2O = 2-formamido-N(1)-(5-O-phospho-beta-D-ribosyl)acetamidine + L-glutamate + ADP + phosphate + H(+) [RHEA:17129]
  L-glutamine + H2O = L-glutamate + NH4(+) [RHEA:15889]
Step 2 of 2: phosphoribosylformylglycinamidine cyclo-ligase (EC 6.3.3.1). Genes: purM (E1218_23380, A0A4R4WQB7)
  2-formamido-N(1)-(5-O-phospho-beta-D-ribosyl)acetamidine + ATP = 5-amino-1-(5-phospho-beta-D-ribosyl)imidazole + ADP + phosphate + H(+) [RHEA:23032]

Sub-pathway: 5-amino-1-(5-phospho-D-ribosyl)imidazole-4-carboxylate from 5-amino-1-(5-phospho-D-ribosyl)imidazole (N5-CAIR route)
Step 1 of 2: 5-(carboxyamino)imidazole ribonucleotide synthase (EC 6.3.4.18). Genes: purK (E1218_14430, A0A4R4X5Q5)
  5-amino-1-(5-phospho-beta-D-ribosyl)imidazole + hydrogencarbonate + ATP = 5-carboxyamino-1-(5-phospho-D-ribosyl)imidazole + ADP + phosphate + 2 H(+) [RHEA:19317]
Step 2 of 2: 5-(carboxyamino)imidazole ribonucleotide mutase (EC 5.4.99.18). Genes: purE (E1218_14425, A0A4R4X5M2)
  5-carboxyamino-1-(5-phospho-D-ribosyl)imidazole + H(+) = 5-amino-1-(5-phospho-D-ribosyl)imidazole-4-carboxylate [RHEA:13193]

Sub-pathway: 5-amino-1-(5-phospho-D-ribosyl)imidazole-4-carboxamide from 5-amino-1-(5-phospho-D-ribosyl)imidazole-4-carboxylate
Step 1 of 2: phosphoribosylaminoimidazolesuccinocarboxamide synthase (EC 6.3.2.6). Genes: purC (E1218_31605, A0A4R4WGJ9)
  5-amino-1-(5-phospho-D-ribosyl)imidazole-4-carboxylate + L-aspartate + ATP = (2S)-2-[5-amino-1-(5-phospho-beta-D-ribosyl)imidazole-4-carboxamido]succinate + ADP + phosphate + 2 H(+) [RHEA:22628]
Step 2 of 2: adenylosuccinate lyase (EC 4.3.2.2). Genes: E1218_31560 (A0A4R4WIH5)
  N(6)-(1,2-dicarboxyethyl)-AMP = fumarate + AMP [RHEA:16853]
  (2S)-2-[5-amino-1-(5-phospho-beta-D-ribosyl)imidazole-4-carboxamido]succinate = 5-amino-1-(5-phospho-beta-D-ribosyl)imidazole-4-carboxamide + fumarate [RHEA:23920]

Sub-pathway: formate from 10-formyl-5,6,7,8-tetrahydrofolate
Step 1 of 1: formyltetrahydrofolate deformylase (EC 3.5.1.10). Genes: purU (E1218_01370, A0A4V2YHE3)
  (6R)-10-formyltetrahydrofolate + H2O = (6S)-5,6,7,8-tetrahydrofolate + formate + H(+) [RHEA:19833]

Pathway: IMP biosynthesis via de novo pathway (purine metabolism) in Kribbella turkmenica.
